Photosynthesis > photophosphorylation > photosystem II > photosynthetic acclimation > regulatory phosphorylation > phosphatase (PBCP)
Acer truncatum, MapMan bin assignment (PLAZA 5.0)

Identifier: 1.1.1.5.1.4
Parent bin: Photosynthesis > photophosphorylation > photosystem II > photosynthetic acclimation > regulatory phosphorylation

Genes assigned to this bin (1):
- Atru.BG.110.p
